Adenosylcobalamin biosynthesis in Aphanomyces euteiches

Class: Cofactor biosynthesis. Proteins placed by automatic annotation (unreviewed entries).

Sub-pathway: adenosylcobalamin from cob(II)yrinate a,c-diamide
Step 7 of 7: adenosylcobinamide-GDP ribazoletransferase (EC 2.7.8.26). Genes: Ae201684_016807 (A0A6G0WB99)
  alpha-ribazole + adenosylcob(III)inamide-GDP = adenosylcob(III)alamin + GMP + H(+) [RHEA:16049]
  alpha-ribazole 5'-phosphate + adenosylcob(III)inamide-GDP = adenosylcob(III)alamin 5'-phosphate + GMP + H(+) [RHEA:23560]
